One subsystem of Path2Models BMID000000140689, a genome-scale metabolic model of Uncultured termite group 1 bacterium phylotype Rs-D17: 9 reactions and 7 genes.
The model assigns no subsystems; reactions are grouped by the KEGG pathway of their KEGG reaction, so a group may be only a fragment of its pathway. Arrows are two-way because the pipeline did not curate directions.

1. ATP:FMN adenylyltransferase, EC 2.7.7.2
   H(+) + ATP + flavin mononucleotide ⇌ diphosphate(3-) + FAD  (intracellular)
   Genes: TGRD_239

2. GTP 7,8-8,9-dihydrolase (diphosphate-forming), EC 3.5.4.25
   3 H2O + GTP ⇌ 2 H(+) + diphosphate(3-) + formate + 2,5-diamino-4-hydroxy-6-(5-phosphonatoribosylamino)pyrimidine(3-)  (intracellular)
   Genes: TGRD_529

3. 2,5-Diamino-6-hydroxy-4-(5-phosphoribosylamino)-pyrimidine 2-aminohydrolase, EC 3.5.4.26
   H(+) + H2O + 2,5-diamino-4-hydroxy-6-(5-phosphonatoribosylamino)pyrimidine(3-) ⇌ NH4(+) + 5-amino-6-(5-phospho-D-ribosylamino)uracil  (intracellular)
   Genes: TGRD_531

4. 5-amino-6-(5-phosphoribitylamino)uracil:NADP+ 1'-oxidoreductase, EC 1.1.1.193
   H(+) + 5-amino-6-(5-phospho-D-ribosylamino)uracil + NADPH ⇌ 5-amino-6-(5-phospho-D-ribitylamino)uracil + NADP(+)  (intracellular)
   Genes: TGRD_531

5. D-ribulose 5-phosphate formate-lyase (L-3,4-dihydroxybutan-2-one 4-phosphate-forming), EC 4.1.99.12
   H(+) + 1-deoxy-L-glycero-tetrulose 4-phosphate + formate ⇌ D-ribulose 5-phosphate(2-)  (intracellular)
   Genes: TGRD_529

6. ATP:riboflavin 5'-phosphotransferase, EC 2.7.1.26
   H(+) + flavin mononucleotide + ADP ⇌ riboflavin + ATP  (intracellular)
   Genes: TGRD_239

7. 6,7-Dimethyl-8-(1-D-ribityl)lumazine:6,7-dimethyl-8-(1-D-ribityl)lumazine 2,3-butanediyltransferase, EC 2.5.1.9
   H(+) + riboflavin + 5-amino-6-(D-ribitylamino)uracil ⇌ H(+) + 2 6,7-dimethyl-8-(1-D-ribityl)lumazine  (intracellular)
   Genes: TGRD_530 or MetaCyc_GJAD_565_MONOMER or MetaCyc_GJAD_567_MONOMER

8. 5-amino-6-(D-ribitylamino)uracil butanedionetransferase, EC 2.5.1.78, 2.5.1.9
   H(+) + 6,7-dimethyl-8-(1-D-ribityl)lumazine + 2 H2O + phosphate ⇌ H(+) + 1-deoxy-L-glycero-tetrulose 4-phosphate + 5-amino-6-(D-ribitylamino)uracil  (intracellular)
   Genes: TGRD_528

9. CTP:riboflavin 5'-phosphotransferase, EC 2.7.1.161
   H(+) + CDP + flavin mononucleotide ⇌ riboflavin + CTP(3-)  (intracellular)
   Genes: TGRD_239

Subsystem: Riboflavin metabolism